# Fructose and mannose metabolism - Methylovirgula ligni
KEGG pathway mlg00051
Organism: Methylovirgula ligni (Prokaryotes > Bacteria > Alphaproteobacteria > Methylovirgula)
Projected from a reference pathway through KEGG orthologs, so not all of it need apply to this organism.
Class: Metabolism > Carbohydrate metabolism

## GDP-Man biosynthesis, Fru-6P => GDP-Man (module M01000, complete in this genome)
(1) D-Fructose 6-phosphate <=> D-Mannose 6-phosphate. D-Mannose 6-phosphate <=> D-Fructose 6-phosphate (R00772, EC 5.3.1.8). Catalysed by mannose-1-phosphate guanylyltransferase / mannose-6-phosphate isomerase: CWB41_06335.
(2) D-Mannose 6-phosphate <=> D-Mannose 1-phosphate (R01818, EC 5.4.2.8). Catalysed by phosphomannomutase / phosphoglucomutase: CWB41_01170.
(3) D-Mannose 1-phosphate => GDP-mannose. GTP + D-Mannose 1-phosphate <=> Diphosphate + GDP-mannose (R00885, EC 2.7.7.13). Catalysed by mannose-1-phosphate guanylyltransferase / mannose-6-phosphate isomerase: CWB41_06335.

## GDP-L-Fuc biosynthesis, GDP-Man => GDP-L-Fuc (module M01016, complete in this genome)
(1) GDP-mannose => GDP-4-dehydro-6-deoxy-D-mannose. GDP-mannose <=> GDP-4-dehydro-6-deoxy-D-mannose + H2O (R00888, EC 4.2.1.47). Catalysed by GDPmannose 4,6-dehydratase: gmd (CWB41_08670).
(2) GDP-4-dehydro-6-deoxy-D-mannose => GDP-L-fucose. GDP-L-fucose + NADP+ <=> GDP-4-dehydro-6-deoxy-D-mannose + NADPH + H+ (R05692, EC 1.1.1.271). Catalysed by GDP-L-fucose synthase: CWB41_08675.

## Further reactions
* D-Fructose => D-Fructose 6-phosphate. ATP + D-Fructose <=> ADP + D-Fructose 6-phosphate (R00760, EC 2.7.1.4). Catalysed by fructokinase: CWB41_11975.
* D-Fructose 1,6-bisphosphate => D-Fructose 6-phosphate. D-Fructose 1,6-bisphosphate + H2O <=> D-Fructose 6-phosphate + Orthophosphate (R00762, EC 3.1.3.11). Catalysed by fructose-1,6-bisphosphatase I: CWB41_03525; fructose-1,6-bisphosphatase II / sedoheptulose-1,7-bisphosphatase: glpX (CWB41_14505).
* D-Fructose 1,6-bisphosphate <=> D-Glyceraldehyde 3-phosphate. D-Fructose 1,6-bisphosphate <=> Glycerone phosphate + D-Glyceraldehyde 3-phosphate (R01068, EC 4.1.2.13). Catalysed by fructose-bisphosphate aldolase, class I: CWB41_09070.
* D-Glyceraldehyde 3-phosphate <=> Glycerone phosphate (R01015, EC 5.3.1.1). Catalysed by triosephosphate isomerase (TIM): CWB41_14445.
* D-Fructose 1-phosphate <=> Glycerone phosphate + D-Glyceraldehyde (R02568, EC 4.1.2.13). Catalysed by fructose-bisphosphate aldolase, class I: CWB41_09070.
* D-Mannose => D-Mannose 6-phosphate. Protein N(pi)-phospho-L-histidine + D-Mannose <=> Protein histidine + D-Mannose 6-phosphate (R02630, EC 2.7.1.191). Catalysed by mannose PTS system EIIA component: CWB41_02860.
* L-Fuculose 1-phosphate => (S)-Lactaldehyde + Glycerone phosphate. L-Fuculose 1-phosphate <=> Glycerone phosphate + (S)-Lactaldehyde (R02262, EC 4.1.2.17). Catalysed by L-fuculose-phosphate aldolase: CWB41_14730.

## Modules complete in this genome
* GDP-L-Fuc biosynthesis, GDP-Man => GDP-L-Fuc (M01016)
* GDP-Man biosynthesis, Fru-6P => GDP-Man (M01000)
